One subsystem of EMBL GEMs Cyanobium gracile PCC 6307, a genome-scale metabolic model of Cyanobium gracile PCC 6307: 106 reactions and 36 genes.
The model file names no subsystems; reactions are grouped by the subsystem or pathway that their identifiers have in BiGG, VMH, KEGG or MetaCyc, so a group may be only a fragment of its pathway.

- Acetoacetyl-ACP + H+ + NADPH ⇌ (3R)-3-Hydroxyacyl-[acyl-carrier protein] + NADP+ in the cytosol. 3-oxoacyl-[acyl-carrier-protein] reductase (n-C4:0) (EC 1.1.1.100), encoded by WP_015107715.1 or WP_051017021.1.
- (3R)-3-Hydroxyacyl-[acyl-carrier protein] → But-2-enoyl-[acyl-carrier protein] + H2O in the cytosol. 3-hydroxyacyl-[acyl-carrier-protein] dehydratase (n-C4:0) (EC 4.2.1.58), encoded by WP_043327381.1.
- But-2-enoyl-[acyl-carrier protein] + H+ + NADPH → Butyryl-ACP (n-C4:0ACP) + NADP+ in the cytosol. Enoyl-[acyl-carrier-protein] reductase (NADPH) (n-C4:0) (EC 2.3.1.86), encoded by WP_015109679.1.
- Butyryl-ACP (n-C4:0ACP) + H+ + Malonyl-[acyl-carrier protein] → 3-Oxohexanoyl-[acyl-carrier protein] + Acyl carrier protein + CO2 in the cytosol. 3-oxoacyl-[acyl-carrier-protein] synthase (n-C6:0) (EC 2.3.1.86), encoded by WP_015109739.1.
- 3-Oxohexanoyl-[acyl-carrier protein] + H+ + NADPH ⇌ (R)-3-Hydroxyhexanoyl-[acyl-carrier protein] + NADP+ in the cytosol. 3-oxoacyl-[acyl-carrier-protein] reductase (n-C6:0) (EC 2.3.1.86), encoded by WP_015107715.1 or WP_051017021.1.
- (R)-3-Hydroxyhexanoyl-[acyl-carrier protein] → H2O + Trans-Hex-2-enoyl-[acyl-carrier protein] in the cytosol. 3-hydroxyacyl-[acyl-carrier-protein] dehydratase (n-C6:0) (EC 4.2.1.59), encoded by WP_043327381.1.
- H+ + NADPH + Trans-Hex-2-enoyl-[acyl-carrier protein] → Hexanoyl-ACP (n-C6:0ACP) + NADP+ in the cytosol. Enoyl-[acyl-carrier-protein] reductase (NADPH) (n-C6:0) (EC 2.3.1.86), encoded by WP_015109679.1.
- H+ + Hexanoyl-ACP (n-C6:0ACP) + Malonyl-[acyl-carrier protein] → 3-Oxooctanoyl-[acyl-carrier protein] + Acyl carrier protein + CO2 in the cytosol. 3-oxoacyl-[acyl-carrier-protein] synthase (n-C8:0) (EC 2.3.1.86), encoded by WP_015109739.1.
- 3-Oxooctanoyl-[acyl-carrier protein] + H+ + NADPH ⇌ (R)-3-Hydroxyoctanoyl-[acyl-carrier protein] + NADP+ in the cytosol. 3-oxoacyl-[acyl-carrier-protein] reductase (n-C8:0) (EC 2.3.1.86), encoded by WP_015107715.1 or WP_051017021.1.
- (R)-3-Hydroxyoctanoyl-[acyl-carrier protein] → H2O + Trans-Oct-2-enoyl-[acyl-carrier protein] in the cytosol. 3-hydroxyacyl-[acyl-carrier-protein] dehydratase (n-C8:0) (EC 4.2.1.59), encoded by WP_043327381.1.
- H+ + NADPH + Trans-Oct-2-enoyl-[acyl-carrier protein] → NADP+ + Octanoyl-ACP (n-C8:0ACP) in the cytosol. Enoyl-[acyl-carrier-protein] reductase (NADPH) (n-C8:0) (EC 2.3.1.86), encoded by WP_015109679.1.
- H+ + Malonyl-[acyl-carrier protein] + Octanoyl-ACP (n-C8:0ACP) → 3-Oxodecanoyl-[acyl-carrier protein] + Acyl carrier protein + CO2 in the cytosol. 3-oxoacyl-[acyl-carrier-protein] synthase (n-C10:0) (EC 2.3.1.86), encoded by WP_015109739.1.
- 3-Oxodecanoyl-[acyl-carrier protein] + H+ + NADPH ⇌ (R)-3-Hydroxydecanoyl-[acyl-carrier protein] + NADP+ in the cytosol. 3-oxoacyl-[acyl-carrier-protein] reductase (n-C10:0) (EC 2.3.1.86), encoded by WP_015107715.1 or WP_051017021.1.
- (R)-3-Hydroxydecanoyl-[acyl-carrier protein] → H2O + Trans-Dec-2-enoyl-[acyl-carrier protein] in the cytosol. 3-hydroxyacyl-[acyl-carrier-protein] dehydratase (n-C10:0) (EC 4.2.1.59), encoded by WP_043327381.1.
- H+ + NADPH + Trans-Dec-2-enoyl-[acyl-carrier protein] → Decanoyl-ACP (n-C10:0ACP) + NADP+ in the cytosol. Enoyl-[acyl-carrier-protein] reductase (NADPH) (n-C10:0) (EC 2.3.1.86), encoded by WP_015109679.1.
- Decanoyl-ACP (n-C10:0ACP) + H+ + Malonyl-[acyl-carrier protein] → 3-Oxododecanoyl-[acyl-carrier protein] + Acyl carrier protein + CO2 in the cytosol. 3-oxoacyl-[acyl-carrier-protein] synthase (n-C12:0) (EC 2.3.1.86), encoded by WP_015109739.1.
- 3-Oxododecanoyl-[acyl-carrier protein] + H+ + NADPH ⇌ (R)-3-Hydroxydodecanoyl-[acyl-carrier protein] + NADP+ in the cytosol. 3-oxoacyl-[acyl-carrier-protein] reductase (n-C12:0) (EC 2.3.1.86), encoded by WP_015107715.1 or WP_051017021.1.
- (R)-3-Hydroxydodecanoyl-[acyl-carrier protein] → H2O + Trans-Dodec-2-enoyl-[acyl-carrier protein] in the cytosol. 3-hydroxyacyl-[acyl-carrier-protein] dehydratase (n-C12:0) (EC 4.2.1.59), encoded by WP_043327381.1.
- H+ + NADPH + Trans-Dodec-2-enoyl-[acyl-carrier protein] → Dodecanoyl-ACP (n-C12:0ACP) + NADP+ in the cytosol. Enoyl-[acyl-carrier-protein] reductase (NADPH) (n-C12:0) (EC 2.3.1.86), encoded by WP_015109679.1.
- Dodecanoyl-ACP (n-C12:0ACP) + H+ + Malonyl-[acyl-carrier protein] → 3-Oxotetradecanoyl-[acyl-carrier protein] + Acyl carrier protein + CO2 in the cytosol. 3-oxoacyl-[acyl-carrier-protein] synthase (n-C14:0) (EC 2.3.1.86), encoded by WP_015109739.1.
- 3-Oxotetradecanoyl-[acyl-carrier protein] + H+ + NADPH ⇌ (R)-3-Hydroxytetradecanoyl-[acyl-carrier protein] + NADP+ in the cytosol. 3-oxoacyl-[acyl-carrier-protein] reductase (n-C14:0) (EC 2.3.1.86), encoded by WP_015107715.1 or WP_051017021.1.
- (R)-3-Hydroxytetradecanoyl-[acyl-carrier protein] → H2O + Trans-Tetradec-2-enoyl-[acyl-carrier protein] in the cytosol. 3-hydroxyacyl-[acyl-carrier-protein] dehydratase (n-C14:0) (EC 4.2.1.59), encoded by WP_043327381.1.
- H+ + NADPH + Trans-Tetradec-2-enoyl-[acyl-carrier protein] → Myristoyl-ACP (n-C14:0ACP) + NADP+ in the cytosol. Enoyl-[acyl-carrier-protein] reductase (NADPH) (n-C14:0) (EC 2.3.1.86), encoded by WP_015109679.1.
- H+ + Malonyl-[acyl-carrier protein] + Myristoyl-ACP (n-C14:0ACP) → 3-Oxohexadecanoyl-[acyl-carrier protein] + Acyl carrier protein + CO2 in the cytosol. 3-oxoacyl-[acyl-carrier-protein] synthase (n-C16:0) (EC 2.3.1.86), encoded by WP_015109739.1.
- 3-Oxohexadecanoyl-[acyl-carrier protein] + H+ + NADPH ⇌ R-3-hydroxypalmitoyl-[acyl-carrier protein] + NADP+ in the cytosol. 3-oxoacyl-[acyl-carrier-protein] reductase (n-C16:0) (EC 2.3.1.86), encoded by WP_015107715.1 or WP_051017021.1.
- R-3-hydroxypalmitoyl-[acyl-carrier protein] → H2O + Trans-Hexadec-2-enoyl-[acyl-carrier protein] in the cytosol. 3-hydroxyacyl-[acyl-carrier-protein] dehydratase (n-C16:0) (EC 4.2.1.59), encoded by WP_043327381.1.
- H+ + NADPH + Trans-Hexadec-2-enoyl-[acyl-carrier protein] → NADP+ + Palmitoyl-ACP (n-C16:0ACP) in the cytosol. Enoyl-[acyl-carrier-protein] reductase (NADPH) (n-C16:0) (EC 1.3.1.10), encoded by WP_015109679.1.
- H+ + Malonyl-[acyl-carrier protein] + Palmitoyl-ACP (n-C16:0ACP) → 3-Oxooctadecanoyl-[acyl-carrier protein] + Acyl carrier protein + CO2 in the cytosol. 3-oxoacyl-[acyl-carrier-protein] synthase (n-C18:0) (EC 2.3.1.41), encoded by WP_015109739.1.
- 3-Oxooctadecanoyl-[acyl-carrier protein] + H+ + NADPH ⇌ (R)-3-Hydroxyoctadecanoyl-[acyl-carrier protein] + NADP+ in the cytosol. 3-oxoacyl-[acyl-carrier-protein] reductase (n-C18:0) (EC 1.1.1.100), encoded by WP_015107715.1 or WP_051017021.1.
- (R)-3-Hydroxyoctadecanoyl-[acyl-carrier protein] → H2O + Trans-octadec-2-enoyl-[acyl-carrier protein] in the cytosol. 3-hydroxyacyl-[acyl-carrier-protein] dehydratase (n-C18:0) (EC 4.2.1.61), encoded by WP_043327381.1.
- H+ + NADPH + Trans-octadec-2-enoyl-[acyl-carrier protein] → NADP+ + Octadecanoyl-ACP (n-C18:0ACP) in the cytosol. Enoyl-[acyl-carrier-protein] reductase (NADPH) (n-C18:0) (EC 1.3.1.10), encoded by WP_015109679.1.
- Acyl carrier protein + ATP + Tetradecanoate (n-C14:0) → AMP + Myristoyl-ACP (n-C14:0ACP) + Diphosphate in the cytosol. Acyl-[acyl-carrier-protein] synthetase (n-C14:0) (EC 6.2.1.20), encoded by WP_051017059.1.
- Acyl carrier protein + ATP + Tetradecenoate (n-C14:1) → AMP + Diphosphate + Cis-tetradec-7-enoyl-[acyl-carrier protein] (n-C14:1) in the cytosol. Acyl-[acyl-carrier-protein] synthetase  (n-C14:1) (EC 6.2.1.20), encoded by WP_051017059.1.
- H+ + Malonyl-[acyl-carrier protein] + Cis-tetradec-7-enoyl-[acyl-carrier protein] (n-C14:1) → 3-oxo-cis-palm-9-eoyl-[acyl-carrier protein] + Acyl carrier protein + CO2 in the cytosol. 3-oxoacyl-[acyl-carrier-protein] synthase (n-C16:1) (EC 2.3.1.41), encoded by WP_015109739.1.
- 3-oxo-cis-palm-9-eoyl-[acyl-carrier protein] + H+ + NADPH → (R)-3-hydroxy-cis-palm-9-eoyl-[acyl-carrier protein] + NADP+ in the cytosol. 3-oxoacyl-[acyl-carrier-protein] reductase (n-C16:1) (EC 1.1.1.100), encoded by WP_015107715.1 or WP_051017021.1.
- (R)-3-hydroxy-cis-palm-9-eoyl-[acyl-carrier protein] → H2O + Trans-3-cis-9-palmitoleoyl-[acyl-carrier protein] in the cytosol. 3-hydroxyacyl-[acyl-carrier-protein] dehydratase (n-C16:1) (EC 4.2.1.61), encoded by WP_043327381.1.
- H+ + NADPH + Trans-3-cis-9-palmitoleoyl-[acyl-carrier protein] → Cis-hexadec-9-enoyl-[acyl-carrier protein] (n-C16:1) + NADP+ in the cytosol. Enoyl-[acyl-carrier-protein] reductase (NADPH) (n-C16:1) (EC 1.3.1.10), encoded by WP_015109679.1.
- H+ + Cis-hexadec-9-enoyl-[acyl-carrier protein] (n-C16:1) + Malonyl-[acyl-carrier protein] → 3-oxo-cis-vacc-11-enoyl-[acyl-carrier protein] + Acyl carrier protein + CO2 in the cytosol. 3-oxoacyl-[acyl-carrier-protein] synthase (n-C18:1) (EC 2.3.1.179), encoded by WP_015109739.1.
- 3-oxo-cis-vacc-11-enoyl-[acyl-carrier protein] + H+ + NADPH → (R)-3-hydroxy-cis-vacc-11-enoyl-[acyl-carrier protein] + NADP+ in the cytosol. 3-oxoacyl-[acyl-carrier-protein] reductase (n-C18:1) (EC 1.1.1.100), encoded by WP_015107715.1 or WP_051017021.1.
- (R)-3-hydroxy-cis-vacc-11-enoyl-[acyl-carrier protein] → H2O + Trans-3-cis-11-vacceoyl-[acyl-carrier protein] in the cytosol. 3-hydroxyacyl-[acyl-carrier-protein] dehydratase (n-C18:1) (EC 4.2.1.61), encoded by WP_043327381.1.
- H+ + NADPH + Trans-3-cis-11-vacceoyl-[acyl-carrier protein] → NADP+ + Cis-octadec-11-enoyl-[acyl-carrier protein] (n-C18:1) in the cytosol. Enoyl-[acyl-carrier-protein] reductase (NADPH) (n-C18:1) (EC 1.3.1.10), encoded by WP_015109679.1.
- Acyl carrier protein + ATP + Hexadecanoate (n-C16:0) → AMP + Palmitoyl-ACP (n-C16:0ACP) + Diphosphate in the cytosol. Acyl-[acyl-carrier-protein] synthetase  (n-C16:0) (EC 6.2.1.20), encoded by WP_051017059.1.
- Acyl carrier protein + ATP + Hexadecenoate (n-C16:1) → AMP + Cis-hexadec-9-enoyl-[acyl-carrier protein] (n-C16:1) + Diphosphate in the cytosol. Acyl-[acyl-carrier-protein] synthetase  (n-C16:1), encoded by WP_051017059.1.
- Acyl carrier protein + ATP + Octadecenoate (n-C18:1) → AMP + Cis-octadec-11-enoyl-[acyl-carrier protein] (n-C18:1) + Diphosphate in the cytosol. Acyl-[acyl-carrier-protein] synthetase  (n-C18:1), encoded by WP_051017059.1.
- Acyl carrier protein + ATP + Octadecanoate (n-C18:0) → AMP + Octadecanoyl-ACP (n-C18:0ACP) + Diphosphate in the cytosol. Acyl-[acyl-carrier-protein] synthetase  (n-C18:0) (EC 6.2.1.20), encoded by WP_051017059.1.
- Acyl carrier protein + ATP + Dodecanoate (n-C12:0) → AMP + Dodecanoyl-ACP (n-C12:0ACP) + Diphosphate in the cytosol. Acyl-[acyl-carrier-protein] synthetase  (n-C12:0) (EC 6.2.1.), encoded by WP_051017059.1.
- Acyl carrier protein + ATP + Decanoate (n-C10:0) → AMP + Decanoyl-ACP (n-C10:0ACP) + Diphosphate in the cytosol. Acyl-[acyl-carrier-protein] synthetase  (n-C10:0) (EC 6.2.1.20), encoded by WP_051017059.1.
- Decanoyl-ACP (n-C10:0ACP) + H2O → Acyl carrier protein + Decanoate (n-C10:0) + H+ in the cytosol. Fatty-acyl-ACP hydrolase (EC 3.1.2.21), no gene assigned.
- Trans-Dec-2-enoyl-[acyl-carrier protein] ⇌ Cis-dec-3-enoyl-[acyl-carrier protein] (n-C10:1) in the cytosol. Trans-2-decenoyl-ACP isomerase, no gene assigned.
- Cis-dec-3-enoyl-[acyl-carrier protein] (n-C10:1) + H+ + Malonyl-[acyl-carrier protein] → 3-oxo-cis-dodec-5-enoyl-[acyl-carrier protein] + Acyl carrier protein + CO2 in the cytosol. 3-oxoacyl-[acyl-carrier-protein] synthase (n-C12:1) (EC 2.3.1.41), encoded by WP_015109739.1.
- 3-oxo-cis-dodec-5-enoyl-[acyl-carrier protein] + H+ + NADPH → (R)-3-hydroxy-cis-dodec-5-enoyl-[acyl-carrier protein] + NADP+ in the cytosol. 3-oxoacyl-[acyl-carrier-protein] reductase (n-C12:1) (EC 1.1.1.100), encoded by WP_015107715.1 or WP_051017021.1.
- (R)-3-hydroxy-cis-dodec-5-enoyl-[acyl-carrier protein] → H2O + Trans-3-cis-5-dodecenoyl-[acyl-carrier protein] in the cytosol. 3-hydroxyacyl-[acyl-carrier-protein] dehydratase (n-C12:1) (EC 4.2.1.61), encoded by WP_043327381.1.
- H+ + NADPH + Trans-3-cis-5-dodecenoyl-[acyl-carrier protein] → Cis-dodec-5-enoyl-[acyl-carrier protein] (n-C12:1) + NADP+ in the cytosol. Enoyl-[acyl-carrier-protein] reductase (NADPH) (n-C12:1) (EC 1.3.1.10), encoded by WP_015109679.1.
- Cis-dodec-5-enoyl-[acyl-carrier protein] (n-C12:1) + H+ + Malonyl-[acyl-carrier protein] → 3-oxo-cis-myristol-7-eoyl-[acyl-carrier protein] + Acyl carrier protein + CO2 in the cytosol. 3-oxoacyl-[acyl-carrier-protein] synthase (n-C14:1) (EC 2.3.1.41), encoded by WP_015109739.1.
- 3-oxo-cis-myristol-7-eoyl-[acyl-carrier protein] + H+ + NADPH → (R)-3-hydroxy-cis-myristol-7-eoyl-[acyl-carrier protein] + NADP+ in the cytosol. 3-oxoacyl-[acyl-carrier-protein] reductase (n-C14:1) (EC 1.1.1.100), encoded by WP_015107715.1 or WP_051017021.1.
- (R)-3-hydroxy-cis-myristol-7-eoyl-[acyl-carrier protein] → H2O + Trans-3-cis-7-myristoleoyl-[acyl-carrier protein] in the cytosol. 3-hydroxyacyl-[acyl-carrier-protein] dehydratase (n-C14:1) (EC 4.2.1.61), encoded by WP_043327381.1.
- H+ + NADPH + Trans-3-cis-7-myristoleoyl-[acyl-carrier protein] → NADP+ + Cis-tetradec-7-enoyl-[acyl-carrier protein] (n-C14:1) in the cytosol. Enoyl-[acyl-carrier-protein] reductase (NADPH) (n-C14:1) (EC 1.3.1.10), encoded by WP_015109679.1.
- 2 D-Alanine + ATP ⇌ ADP + D-Alanyl-D-alanine + H+ + Phosphate in the cytosol. D-alanine-D-alanine ligase (reversible) (EC 6.3.2.4), encoded by WP_015108975.1.
- D-Alanyl-D-alanine + ATP + UDP-N-acetylmuramoyl-L-alanyl-D-gamma-glutamyl-meso-2,6-diaminopimelate → ADP + H+ + Phosphate + UDP-N-acetylmuramoyl-L-alanyl-D-glutamyl-meso-2,6-diaminopimeloyl-D-alanyl-D-alanine in the cytosol. UDP-N-acetylmuramoyl-L-alanyl-D-glutamyl-meso-2,6-diaminopimeloyl-D-alanyl-D-alanine synthetase (EC 6.3.2.10), encoded by WP_015108004.1.
- Undecaprenyl phosphate + UDP-N-acetylmuramoyl-L-alanyl-D-glutamyl-meso-2,6-diaminopimeloyl-D-alanyl-D-alanine → Undecaprenyl-diphospho-N-acetylmuramoyl-L-alanyl-D-glutamyl-meso-2,6-diaminopimeloyl-D-alanyl-D-alanine + UMP in the cytosol. Phospho-N-acetylmuramoyl-pentapeptide-transferase (meso-2,6-diaminopimelate) (EC 2.7.8.13), encoded by WP_015109951.1.
- UDP-N-acetyl-D-glucosamine + Undecaprenyl-diphospho-N-acetylmuramoyl-L-alanyl-D-glutamyl-meso-2,6-diaminopimeloyl-D-alanyl-D-alanine → H+ + Undecaprenyl-diphospho-N-acetylmuramoyl-(N-acetylglucosamine)-L-ala-D-glu-meso-2,6-diaminopimeloyl-D-ala-D-ala + UDP in the cytosol. UDP-N-acetylglucosamine-N-acetylmuramyl-(pentapeptide)pyrophosphoryl-undecaprenol N-acetylglucosamine transferase (EC 2.4.1.227), encoded by WP_015110297.1.
- ATP [cytosol] + CoA [cytosol] + Dodecanoate (n-C12:0) [periplasm] + H+ [periplasm] → AMP [cytosol] + Dodecanoyl-CoA (n-C12:0CoA) [cytosol] + H+ [cytosol] + Diphosphate [cytosol]. Fatty-acid-CoA ligase (dodecanoate transport via vectoral Co-A coupling), encoded by WP_015109334.1.
- Dodecanoyl-CoA (n-C12:0CoA) + H2O → CoA + Dodecanoate (n-C12:0) + H+ in the cytosol. Fatty-acid-CoA thioesterase (dodecanoate) (EC 3.1.2.2), no gene assigned.
- ATP [cytosol] + CoA [cytosol] + H+ [periplasm] + Tetradecanoate (n-C14:0) [periplasm] → AMP [cytosol] + H+ [cytosol] + Diphosphate [cytosol] + Tetradecanoyl-CoA (n-C14:0CoA) [cytosol]. Fatty-acid-CoA ligase (tetradecanoate transport via vectoral Co-A coupling), encoded by WP_015109334.1.
- H2O + Tetradecanoyl-CoA (n-C14:0CoA) → CoA + H+ + Tetradecanoate (n-C14:0) in the cytosol. Fatty-acid-CoA thioesterase (tetradecanoate) (EC 3.1.2.2), no gene assigned.
- ATP [cytosol] + CoA [cytosol] + H+ [periplasm] + Tetradecenoate (n-C14:1) [periplasm] → AMP [cytosol] + H+ [cytosol] + Diphosphate [cytosol] + Tetradecenoyl-CoA (n-C14:1CoA) [cytosol]. Fatty-acid-CoA ligase (tetradecenoate transport via vectoral Co-A coupling), encoded by WP_015109334.1.
- H2O + Tetradecenoyl-CoA (n-C14:1CoA) → CoA + H+ + Tetradecenoate (n-C14:1) in the cytosol. Fatty-acid-CoA thioesterase (tetradecenoate), no gene assigned.
- ATP [cytosol] + CoA [cytosol] + H+ [periplasm] + Hexadecanoate (n-C16:0) [periplasm] → AMP [cytosol] + H+ [cytosol] + Palmitoyl-CoA (n-C16:0CoA) [cytosol] + Diphosphate [cytosol]. Fatty-acid-CoA ligase (hexadecanoate transport via vectoral Co-A coupling), encoded by WP_015109334.1.
- H2O + Palmitoyl-CoA (n-C16:0CoA) → CoA + H+ + Hexadecanoate (n-C16:0) in the cytosol. Fatty-acid-CoA thioesterase (hexadecanoate) (EC 3.1.2.22), no gene assigned.
- ATP [cytosol] + CoA [cytosol] + H+ [periplasm] + Hexadecenoate (n-C16:1) [periplasm] → AMP [cytosol] + H+ [cytosol] + Hexadecenoyl-CoA (n-C16:1CoA) [cytosol] + Diphosphate [cytosol]. Fatty-acid-CoA ligase (hexadecenoate transport via vectoral Co-A coupling), encoded by WP_015109334.1.
- H2O + Hexadecenoyl-CoA (n-C16:1CoA) → CoA + H+ + Hexadecenoate (n-C16:1) in the cytosol. Fatty-acid-CoA thioesterase (hexadecenoate), no gene assigned.
- ATP [cytosol] + CoA [cytosol] + H+ [periplasm] + Octadecanoate (n-C18:0) [periplasm] → AMP [cytosol] + H+ [cytosol] + Diphosphate [cytosol] + Stearoyl-CoA (n-C18:0CoA) [cytosol]. Fatty-acid-CoA ligase (octadecanoate transport via vectoral Co-A coupling), encoded by WP_015109334.1.
- H2O + Stearoyl-CoA (n-C18:0CoA) → CoA + H+ + Octadecanoate (n-C18:0) in the cytosol. Fatty-acid-CoA thioesterase (octadecanoate) (EC 3.1.2.2), no gene assigned.
- ATP [cytosol] + CoA [cytosol] + H+ [periplasm] + Octadecenoate (n-C18:1) [periplasm] → AMP [cytosol] + H+ [cytosol] + Octadecenoyl-CoA (n-C18:1CoA) [cytosol] + Diphosphate [cytosol]. Fatty-acid-CoA ligase (octadecenoate transport via vectoral Co-A coupling), encoded by WP_015109334.1.
- H2O + Octadecenoyl-CoA (n-C18:1CoA) → CoA + H+ + Octadecenoate (n-C18:1) in the cytosol. Fatty-acid-CoA thioesterase (octadecenoate), no gene assigned.
- ATP [cytosol] + CoA [cytosol] + H+ [periplasm] + Hexanoate (n-C6:0) [periplasm] → AMP [cytosol] + H+ [cytosol] + Hexanoyl-CoA (n-C6:0CoA) [cytosol] + Diphosphate [cytosol]. Fatty-acid-CoA ligase (hexanoate transport via vectoral Co-A coupling), encoded by WP_015109334.1.
- H2O + Hexanoyl-CoA (n-C6:0CoA) → CoA + H+ + Hexanoate (n-C6:0) in the cytosol. Fatty-acid-CoA thioesterase (hexanoate), no gene assigned.
- Acetyl-CoA + D-Glucosamine 1-phosphate → N-Acetyl-D-glucosamine 1-phosphate + CoA + H+ in the cytosol. Glucosamine-1-phosphate N-acetyltransferase (EC 2.3.1.157), encoded by WP_015108051.1.
- N-Acetyl-D-glucosamine 1-phosphate + H+ + UTP → Diphosphate + UDP-N-acetyl-D-glucosamine in the cytosol. UDP-N-acetylglucosamine diphosphorylase (EC 2.7.7.23), encoded by WP_015108051.1.
- Phosphoenolpyruvate + UDP-N-acetyl-D-glucosamine → Phosphate + UDP-N-acetyl-3-O-(1-carboxyvinyl)-D-glucosamine in the cytosol. UDP-N-acetylglucosamine 1-carboxyvinyltransferase (EC 2.5.1.7), encoded by WP_015108965.1.
- H+ + NADPH + UDP-N-acetyl-3-O-(1-carboxyvinyl)-D-glucosamine → NADP+ + UDP-N-acetylmuramate in the cytosol. UDP-N-acetylenolpyruvoylglucosamine reductase (EC 1.3.1.98), encoded by WP_015109882.1.
- L-Alanine + ATP + UDP-N-acetylmuramate → ADP + H+ + Phosphate + UDP-N-acetylmuramoyl-L-alanine in the cytosol. UDP-N-acetylmuramoyl-L-alanine synthetase (EC 6.3.2.8), encoded by WP_043327064.1.
- ATP + D-Glutamate + UDP-N-acetylmuramoyl-L-alanine → ADP + H+ + Phosphate + UDP-N-acetylmuramoyl-L-alanyl-D-glutamate in the cytosol. UDP-N-acetylmuramoyl-L-alanyl-D-glutamate synthetase (EC 6.3.2.9), encoded by WP_015110653.1.
- Meso-2,6-Diaminoheptanedioate + ATP + UDP-N-acetylmuramoyl-L-alanyl-D-glutamate → ADP + H+ + Phosphate + UDP-N-acetylmuramoyl-L-alanyl-D-gamma-glutamyl-meso-2,6-diaminopimelate in the cytosol. UDP-N-acetylmuramoyl-L-alanyl-D-glutamyl-meso-2,6-diaminopimelate synthetase (EC 6.3.2.13), encoded by WP_043326671.1.
- CTP + D-Glucose 1-phosphate + H+ ⇌ Diphosphate + CDP-glucose in the cytosol. Alpha-D-glucose cytidylyltransferase (EC 2.7.7.33), encoded by WP_015109748.1.
- CDP-glucose → H2O + CDP-4-dehydro-6-deoxy-D-glucose in the cytosol. CDP glucose 4 6 dehydratase (EC 4.2.1.45), no gene assigned.
- H+ + NADH + CDP-4-dehydro-6-deoxy-D-glucose → H2O + NAD+ + CDP-4-dehydro-3-6-dideoxy-D-glucose in the cytosol. CDP 4 dehydro 6 deoxyglucose reductase, no gene assigned.
- H+ + NADH + CDP-4-dehydro-3-6-dideoxy-D-glucose → NAD+ + CDP-abequose in the cytosol. CDP abequose synthase, no gene assigned.
- CDP-abequose + Undecaprenyl diphosphate galactose-rhamnose-mannose → CDP + H+ + Undecaprenyl diphosphate galactose-rhamnose-mannose-abequose in the cytosol. Abequosyl transferase, no gene assigned.
- Acetyl-CoA + Undecaprenyl diphosphate galactose-rhamnose-mannose-abequose → CoA + Undecaprenyl diphosphate galactose-rhamnose-mannose-abequose-acetyl in the cytosol. O-antigen Acetyl-Transferase, no gene assigned.
- DTTP + D-Glucose 1-phosphate + H+ → DTDPglucose + Diphosphate in the cytosol. Glucose-1-phosphate thymidylyltransferase (EC 2.7.7.24), encoded by WP_015109748.1 or WP_015109822.1 or WP_015109825.1.
- DTDPglucose → DTDP-4-dehydro-6-deoxy-D-glucose + H2O in the cytosol. DTDPglucose 4,6-dehydratase (EC 4.2.1.46), encoded by WP_015108753.1 or WP_015109745.1 or WP_015109747.1 or WP_015109821.1.
- DTDP-4-dehydro-6-deoxy-D-glucose → DTDP-4-dehydro-6-deoxy-L-mannose in the cytosol. DTDP-4-dehydrorhamnose 3,5-epimerase (EC 5.1.3.13), encoded by WP_015109819.1 or WP_015109824.1.
- DTDP-4-dehydro-6-deoxy-L-mannose + H+ + NADPH → DTDP-L-rhamnose + NADP+ in the cytosol. DTDP-4-dehydrorhamnose reductase (EC 1.1.1.133), encoded by WP_015108752.1.
- DTDP-L-rhamnose + Undecaprenyl diphosphate galactose → DTDP + H+ + Undecaprenyl diphosphate galactose-rhamnose in the cytosol. Rhamnosyl transferase, no gene assigned.
- GDP-D-mannose + Undecaprenyl diphosphate galactose-rhamnose → GDP + H+ + Undecaprenyl diphosphate galactose-rhamnose-mannose in the cytosol. Mannosyl transferase, no gene assigned.
- D-Glucose 1-phosphate + H+ + UTP → Diphosphate + UDPglucose in the cytosol. UTP-glucose-1-phosphate uridylyltransferase (irreversible) (EC 2.7.7.9), no gene assigned.
- H2O + 2 NAD+ + UDPglucose → 3 H+ + 2 NADH + UDP-D-glucuronate in the cytosol. UDPglucose 6-dehydrogenase (EC 1.1.1.22), encoded by WP_043325694.1.
- D-Fructose 6-phosphate + L-Glutamine → D-Glucosamine 6-phosphate + L-Glutamate in the cytosol. Glutamine-fructose-6-phosphate transaminase (EC 2.6.1.16), encoded by WP_015108708.1 or WP_015109737.1.
- D-Glucosamine 1-phosphate ⇌ D-Glucosamine 6-phosphate in the cytosol. Phosphoglucosamine mutase (EC 5.4.2.10), encoded by WP_015109578.1.
- D-Glutamate ⇌ L-Glutamate in the cytosol. Glutamate racemase (EC 5.1.1.3), encoded by WP_015108063.1.
- H2O + 1D-myo-Inositol 1-phosphate → Myo-Inositol + Phosphate in the cytosol. Myo-inositol 1-phosphatase (EC 3.1.3.25), encoded by WP_015108254.1.
- H2O + Undecaprenyl diphosphate → H+ + Phosphate + Undecaprenyl phosphate in the cytosol. Undecaprenyl-diphosphatase, encoded by WP_015110491.1.
- 2 H+ + Undecaprenyl phosphate + UDPgalactose → UMP + Undecaprenyl diphosphate galactose in the cytosol. Undecaprenol-phosphate galactosephosphotransferase, no gene assigned.
- GDP-D-mannose + H2O → GMP + 2 H+ + D-Mannose 1-phosphate in the cytosol. GDP-mannose phyrophosphatase (EC 3.6.1.21), no gene assigned.
- GDP + H+ + D-Mannose 1-phosphate → GDP-D-mannose + Phosphate in the cytosol. Mannose-1-phosphate guanylyltransferase (GDP) (EC 2.7.7.22), encoded by WP_015108546.1 or WP_015109736.1.

Genes: WP_043327381.1, WP_015107715.1, WP_051017021.1, WP_015109739.1, WP_051017059.1, WP_015108975.1, WP_015109679.1, WP_015109334.1, WP_015108051.1, WP_015109748.1, WP_015109822.1, WP_015109825.1, WP_015108708.1, WP_015109737.1, WP_015108063.1, WP_015108546.1, WP_015109736.1, WP_015108254.1, WP_015109951.1, WP_015109578.1, WP_015109819.1, WP_015109824.1, WP_015108752.1, WP_015108753.1, WP_015109745.1, WP_015109747.1, WP_015109821.1, WP_043326671.1, WP_015108965.1, WP_015110297.1, WP_015110653.1, WP_043327064.1, WP_015109882.1, WP_015110491.1, WP_043325694.1, WP_015108004.1

Subsystem: Cell Envelope Biosynthesis